One carbon pool by folate - Streptomonospora nanhaiensis
KEGG pathway snah00670
Organism: Streptomonospora nanhaiensis (Prokaryotes > Bacteria > Actinomycetota > Streptomonospora)
Projected from a reference pathway through KEGG orthologs, so not all of it need apply to this organism.
Class: Metabolism > Metabolism of cofactors and vitamins

Methionine degradation (module M00035, complete in this genome)
(1) L-Methionine => S-Adenosyl-L-methionine. Orthophosphate + Diphosphate + S-Adenosyl-L-methionine <=> ATP + L-Methionine + H2O (R00177, EC 2.5.1.6). Catalysed by S-adenosylmethionine synthetase: metK (OUQ99_08730).
(2) S-Adenosyl-L-methionine => S-Adenosyl-L-homocysteine. S-Adenosyl-L-methionine + DNA cytosine <=> S-Adenosyl-L-homocysteine + 5-Methylcytosine in DNA (R04858, EC 2.1.1.37). Catalysed by DNA (cytosine-5)-methyltransferase 1: dcm (OUQ99_22025).
(3) S-Adenosyl-L-homocysteine => L-Homocysteine. S-Adenosyl-L-homocysteine + H2O <=> Adenosine + L-Homocysteine (R00192, EC 3.13.2.1). Catalysed by adenosylhomocysteinase: ahcY (OUQ99_05305), ahcY (OUQ99_05310).
(4) L-Serine + L-Homocysteine => L-Cystathionine. L-Serine + L-Homocysteine <=> L-Cystathionine + H2O (R01290, EC 4.2.1.22). Catalysed by cystathionine beta-synthase: OUQ99_26900.

C1-unit interconversion, prokaryotes (module M00140, partly present)
(1) Tetrahydrofolate <=> 5,10-Methylenetetrahydrofolate. 5,10-Methylenetetrahydrofolate + Glycine + H2O <=> Tetrahydrofolate + L-Serine (R00945, EC 2.1.2.1). Catalysed by glycine hydroxymethyltransferase: OUQ99_25100.
(2) 5,10-Methylenetetrahydrofolate <=> 5,10-Methenyltetrahydrofolate. 5,10-Methylenetetrahydrofolate + NADP+ <=> 5,10-Methenyltetrahydrofolate + NADPH (R01220, EC 1.5.1.5). Catalysed by methylenetetrahydrofolate dehydrogenase (NADP+) / methenyltetrahydrofolate cyclohydrolase: OUQ99_04365.
(3) 5,10-Methenyltetrahydrofolate <=> 10-Formyltetrahydrofolate. 5,10-Methenyltetrahydrofolate + H2O <=> 10-Formyltetrahydrofolate + H+ (R01655, EC 3.5.4.9). Catalysed by methylenetetrahydrofolate dehydrogenase (NADP+) / methenyltetrahydrofolate cyclohydrolase: OUQ99_04365.
(4) 10-Formyltetrahydrofolate <=> Tetrahydrofolate. Reaction R00943. No gene is listed for this step.

Further reactions
  Betaine aldehyde => Betaine. Betaine aldehyde + NAD+ + H2O <=> Betaine + NADH + 2 H+ (R02565, EC 1.2.1.8). Catalysed by betaine-aldehyde dehydrogenase: OUQ99_01390, OUQ99_15980.
  Betaine aldehyde => Betaine. Betaine aldehyde + NADP+ + H2O <=> Betaine + NADPH + 2 H+ (R02566, EC 1.2.1.8). Catalysed by betaine-aldehyde dehydrogenase: OUQ99_01390, OUQ99_15980.
  5-Methyltetrahydrofolate <=> Tetrahydrofolate. 5-Methyltetrahydrofolate + L-Homocysteine <=> Tetrahydrofolate + L-Methionine (R00946, EC 2.1.1.13). Catalysed by 5-methyltetrahydrofolate--homocysteine methyltransferase: metH (OUQ99_19670).
  Tetrahydrofolate <=> 5,10-Methylenetetrahydrofolate. [Protein]-S8-aminomethyldihydrolipoyllysine + Tetrahydrofolate <=> Dihydrolipoylprotein + 5,10-Methylenetetrahydrofolate + Ammonia (R04125, EC 2.1.2.10). Catalysed by glycine cleavage system T protein (aminomethyltransferase): gcvT (OUQ99_25090).
  5,10-Methylenetetrahydrofolate <=> Tetrahydrofolate. 5,10-Methylenetetrahydrofolate + dUMP + NADPH + H+ <=> Tetrahydrofolate + dTMP + NADP+ (R06613, EC 2.1.1.148). Catalysed by thymidylate synthase (FAD): thyX (OUQ99_20285).
  5,10-Methylenetetrahydrofolate => 5-Methyltetrahydrofolate. 5-Methyltetrahydrofolate + NAD+ <=> 5,10-Methylenetetrahydrofolate + NADH + H+ (R07168, EC 1.5.1.54). Catalysed by methylenetetrahydrofolate reductase (NADH): metF (OUQ99_08655).
  5,10-Methenyltetrahydrofolate => Folinic acid. Folinic acid <=> 5,10-Methenyltetrahydrofolate + H2O (R02300, EC 2.1.2.10). Catalysed by glycine cleavage system T protein (aminomethyltransferase): gcvT.
  Folinic acid => 5,10-Methenyltetrahydrofolate. ATP + Folinic acid + H+ <=> ADP + Orthophosphate + 5,10-Methenyltetrahydrofolate (R02301, EC 6.3.3.2). Catalysed by 5-formyltetrahydrofolate cyclo-ligase: OUQ99_03750.
  5,10-Methenyltetrahydrofolate => Tetrahydrofolate. 5'-Phosphoribosylglycinamide + 5,10-Methenyltetrahydrofolate + H2O <=> 5'-Phosphoribosyl-N-formylglycinamide + Tetrahydrofolate (R04326, EC 2.1.2.2). Catalysed by phosphoribosylglycinamide formyltransferase 1: purN (OUQ99_04355).
  10-Formyltetrahydrofolate => Tetrahydrofolate. 10-Formyltetrahydrofolate + H2O <=> Formate + Tetrahydrofolate (R00944, EC 3.5.1.10). Catalysed by formyltetrahydrofolate deformylase: purU (OUQ99_25170).
  10-Formyltetrahydrofolate <=> Tetrahydrofolate. 10-Formyltetrahydrofolate + 5'-Phosphoribosylglycinamide <=> Tetrahydrofolate + 5'-Phosphoribosyl-N-formylglycinamide (R04325, EC 2.1.2.2). Catalysed by phosphoribosylglycinamide formyltransferase 1: purN.
  10-Formyltetrahydrofolate <=> Tetrahydrofolate. 10-Formyltetrahydrofolate + 1-(5'-Phosphoribosyl)-5-amino-4-imidazolecarboxamide <=> Tetrahydrofolate + 1-(5'-Phosphoribosyl)-5-formamido-4-imidazolecarboxamide (R04560, EC 2.1.2.3). Catalysed by phosphoribosylaminoimidazolecarboxamide formyltransferase / IMP cyclohydrolase: purH (OUQ99_04360).
  L-Homocysteine => L-Methionine. S-Methyl-L-methionine + L-Homocysteine <=> 2 L-Methionine (R11063, EC 2.1.1.10). Catalysed by homocysteine S-methyltransferase: mmuM (OUQ99_22730).

Other genes on the map
  gcvP (OUQ99_20190): aminomethyl-transferring glycine dehydrogenase [K00281; EC 1.4.4.2]
  lpdA (OUQ99_01080): dihydrolipoyl dehydrogenase [K00382; EC 1.8.1.4]
  lpdA (OUQ99_08370): dihydrolipoyl dehydrogenase [K00382; EC 1.8.1.4]
  gcvH (OUQ99_20770): glycine cleavage system protein GcvH [K02437]
  gcvH (OUQ99_25095): glycine cleavage system protein GcvH [K02437]

Modules complete in this genome
  Methionine degradation (M00035)
  Glycine cleavage system (M00621)
